MapMan bin: Vesicle trafficking > post-Golgi trafficking > clathrin coated vesicle (CCV) machinery > AP-3 cargo adaptor complex > medium subunit mu (AP3M)
Species: Setaria viridis
Database: MapMan bin assignment (PLAZA 5.0)
Identifier: 22.3.1.4.3
Parent bin: Vesicle trafficking > post-Golgi trafficking > clathrin coated vesicle (CCV) machinery > AP-3 cargo adaptor complex

Genes assigned to this bin (1):
- LOC117848414 (AP-3 complex subunit mu)
